Organism: Gossypium hirsutum
Source: MapMan bin assignment (PLAZA 5.0)

Genes assigned to this bin (2):
- Gohir.D13G002600
- Gohir.A13G002700

MapMan bin: Lipid metabolism > lipid degradation > triacylglycerol lipase activities > diacyl-/triacylglycerol lipase activities > lipase (Patatin/SDP)
Identifier: 5.7.1.2.1
Parent bin: Lipid metabolism > lipid degradation > triacylglycerol lipase activities > diacyl-/triacylglycerol lipase activities
